Organism: Lonicera japonica
Source: MapMan bin assignment (PLAZA 5.0)

Genes assigned to this bin (2):
- Lj3A233G8
- Lj1A1122G39

MapMan bin: Protein biosynthesis > organelle machinery > translation termination > peptide chain release factor (PrfB)
Identifier: 17.7.5.2
Parent bin: Protein biosynthesis > organelle machinery > translation termination
